A KEGG organism pathway
Organism: Candidatus Planktophila versatilis (Prokaryotes > Bacteria > Actinomycetota > Planktophila)
Genes are placed on KEGG's reference pathway by orthology. The organism may not use every step.

## Reactions
* beta-Alanine <=> 3-Oxopropanoate. beta-Alanine + 2-Oxoglutarate <=> 3-Oxopropanoate + L-Glutamate (R00908, EC 2.6.1.19). Catalysed by 4-aminobutyrate aminotransferase / (S)-3-amino-2-methylpropionate transaminase / 5-aminovalerate transaminase: A1sIA79_01460.
* beta-Alanine => Pantothenate. ATP + (R)-Pantoate + beta-Alanine <=> AMP + Diphosphate + Pantothenate (R02473, EC 6.3.2.1). Catalysed by pantoate--beta-alanine ligase: A1sIA79_06010.
* 3-Aminopropanal => beta-Alanine. 3-Aminopropanal + NAD+ + H2O <=> beta-Alanine + NADH + H+ (R00904, EC 1.2.1.3). Catalysed by aldehyde dehydrogenase (NAD+): A1sIA79_05095.
* 4-Aminobutyraldehyde => 4-Aminobutanoate. 4-Aminobutyraldehyde + NAD+ + H2O <=> 4-Aminobutanoate + NADH + H+ (R02549, EC 1.2.1.3). Catalysed by aldehyde dehydrogenase (NAD+): A1sIA79_05095.

The pathway described above: beta-Alanine metabolism - Candidatus Planktophila versatilis
KEGG pathway pvs00410
Class: Metabolism > Metabolism of other amino acids
